Bacillus cereus 25
==================

Carbohydrate-active enzymes of this genome, by CAZy family (locus or protein name [GenBank protein]).
Taxonomy ID: 1396
Lineage: cellular organisms; Bacteria; Bacillati; Bacillota; Bacilli; Caryophanales; Bacillaceae; Bacillus; group; Bacillus cereus
Glycoside Hydrolases (GH) in 30 proteins; GlycosylTransferases (GT) in 45 proteins; Carbohydrate Esterases (CE) in 11 proteins; Auxiliary Activitys (AA) in 4 proteins; Carbohydrate-Binding Modules (CBM) in 17 proteins

GH1 (1): B5E38_0781 [ARO58383.1]
GH4 (1): B5E38_4084 [ARO61538.1]
GH5 (1): B5E38_0519 [ARO58138.1]
GH8 (1): B5E38_2755 [ARO60273.1]
GH13 (5): B5E38_0463 [ARO58086.1]; B5E38_1471 [ARO59050.1]; B5E38_1023 [ARO58617.1]; B5E38_4890 [ARO62313.1]; B5E38_4479 [ARO61922.1]
GH18 (1): B5E38_0745 [ARO58348.1]
GH18+CBM2 (1): B5E38_4876 [ARO62299.1]
GH18+CE4+GT2 (1): B5E38_0413 [ARO58038.1]
GH23 (3): B5E38_2153 [ARO59698.1]; B5E38_0707 [ARO58312.1]; B5E38_2709 [ARO60231.1]
GH25 (4): B5E38_0730 [ARO58334.1]; B5E38_0428 [ARO58053.1]; B5E38_2902 [ARO60414.1]; B5E38_2509 [ARO60039.1]
GH32 (1): B5E38_1691 [ARO59258.1]
GH73 (1): B5E38_2713 [ARO60234.1]
GH113 (1): B5E38_0219 [ARO57850.1]
GH126 (1): B5E38_4068 [ARO61522.1]
GH170 (3): B5E38_1765 [ARO59329.1]; B5E38_1727 [ARO59292.1]; B5E38_1733 [ARO59298.1]
GT1 (3): B5E38_5112 [ARO62529.1]; B5E38_4003 [ARO61460.1]; B5E38_2878 [ARO60391.1]
GT2 (10): B5E38_2147 [ARO59692.1]; B5E38_4048 [ARO61503.1]; B5E38_0078 [ARO57719.1]; B5E38_1541 [ARO59116.1]; B5E38_1976 [ARO59534.1]; B5E38_2466 [ARO59997.1]; B5E38_2336 [ARO59871.1]; B5E38_0416 [ARO58041.1]; B5E38_1536 [ARO59111.1]; B5E38_3040 [ARO60544.1]
GT2+GT2 (5): B5E38_3036 [ARO60540.1]; B5E38_3405 [ARO60894.1]; B5E38_3038 [ARO60542.1]; B5E38_3960 [ARO61419.1]; B5E38_3402 [ARO60891.1]
GT4 (8): B5E38_0007 [ARO57652.1]; B5E38_3655 [ARO61132.1]; B5E38_4340 [ARO61788.1]; B5E38_4749 [ARO62177.1]; B5E38_0014 [ARO57659.1]; B5E38_0016 [ARO57661.1]; B5E38_1975 (fragment) [ARO59533.1]; B5E38_0006 [ARO57651.1]
GT5 (1): B5E38_3731 [ARO61205.1]
GT26 (2): B5E38_4341 [ARO61789.1]; B5E38_5068 [ARO62485.1]
GT28 (4): B5E38_1288 [ARO58876.1]; B5E38_0936 [ARO58532.1]; B5E38_0770 [ARO58372.1]; B5E38_3398 [ARO60887.1]
GT35 (1): B5E38_3730 [ARO61204.1]
GT51 (3): B5E38_4832 [ARO62258.1]; B5E38_4387 [ARO61834.1]; B5E38_4735 [ARO62163.1]
GT119 (4): B5E38_0937 [ARO58533.1]; B5E38_0976 [ARO58571.1]; B5E38_1103 [ARO58695.1]; B5E38_1542 [ARO59117.1]
GT121 (1): B5E38_1977 [ARO59535.1]
GTnc (1): B5E38_2149 [ARO59694.1]
GTnc+GTnc (1): B5E38_0506 [ARO58126.1]
CE4 (8): B5E38_3538 [ARO61021.1]; B5E38_0628 [ARO58238.1]; B5E38_2960 [ARO60471.1]; B5E38_0290 [ARO57919.1]; B5E38_3073 [ARO60574.1]; B5E38_3761 [ARO61226.1]; B5E38_0827 [ARO58428.1]; B5E38_4089 [ARO61543.1]
CE9 (1): B5E38_1210 [ARO58798.1]
CE14 (1): B5E38_4750 [ARO62178.1]
AA10 (1): B5E38_2907 [ARO60419.1]
AA10+CBM5 (3): B5E38_0499 [ARO58119.1]; B5E38_2876 [ARO60390.1]; B5E38_5111 [ARO62528.1]
CBM5 (1): B5E38_0518 [ARO58137.1]
CBM32 (1): B5E38_3118 [ARO60617.1]
CBM34+GH13 (1): B5E38_1024 [ARO58618.1]
CBM41+CBM48+GH13 (1): B5E38_2812 [ARO60328.1]
CBM48+GH13 (1): B5E38_3734 [ARO61208.1]
CBM50 (4): B5E38_4799 [ARO62226.1]; B5E38_4806 [ARO62233.1]; B5E38_3601 [ARO61078.1]; B5E38_3634 [ARO61111.1]
CBM50+CBM50 (1): B5E38_0785 [ARO58386.1]
CBM50+CBM50+GH18 (1): B5E38_0615 [ARO58227.1]
CBM92 (1): B5E38_0515 [ARO58135.1]